Transport, Outer Membrane in Clostridium tepidiprofundi DSM 19306
Subsystem of EMBL GEMs Clostridium tepidiprofundi DSM 19306, a genome-scale metabolic model of Clostridium tepidiprofundi DSM 19306. It holds 8 reactions and 1 gene.
The model file names no subsystems; reactions are grouped by the subsystem or pathway that their identifiers have in BiGG, VMH, KEGG or MetaCyc, so a group may be only a fragment of its pathway.

1. 3-methylbutanoic acid transport via diffusion (extracellular to periplasm)
   3-Methylbutanoic acid [extracellular space] <=> 3-Methylbutanoic acid [periplasm]
   Genes: WP_066820657.1

2. 4-Hydroxybenzoate transport (extracellular)
   4-Hydroxybenzoate [extracellular space] <=> 4-Hydroxybenzoate [periplasm]
   Genes: WP_066820657.1

3. Butanol transport via diffusion (extracellular to periplasm)
   Butanol [extracellular space] <=> Butanol [periplasm]
   Genes: WP_066820657.1

4. Fe-enterobactin transport via ton system (extracellular)
   Fe-enterobactin [extracellular space] + H+ [periplasm] => H+ [cytosol] + Fe-enterobactin [periplasm]

5. Guanine transport via diffusion (extracellular to periplasm)
   Guanine [extracellular space] <=> Guanine [periplasm]
   Genes: WP_066820657.1

6. Oxalate:Formate antiporter (extracellular to periplasm)
   Oxalate [extracellular space] <=> Oxalate [periplasm]
   Genes: WP_066820657.1

7. Salmochelin S4 Fe III transport via ton system extracellular
   H+ [periplasm] + Salmochelin-S4-Fe-III [extracellular space] => H+ [cytosol] + Salmochelin-S4-Fe-III [periplasm]

8. Toluene  outer membrane porin transport
   Toluene [extracellular space] <=> Toluene [periplasm]
   Genes: WP_066820657.1